Organism: Pseudomonas japonica. Proteins placed by automatic annotation (unreviewed entries).

Member: carnitine 3-dehydrogenase (EC 1.1.1.108). Genes: SAMN05444352_104271 (A0A239CLQ2)
  carnitine + NAD(+) = 3-dehydrocarnitine + NADH + H(+) [RHEA:19265]

Pathway: carnitine metabolism (amine and polyamine metabolism) in Pseudomonas japonica.
